Organism: Sitta europaea. Proteins placed by automatic annotation (unreviewed entries).

Other members. Genes: Cyp7a1 (SITEUR_R03377, A0A7L1UTB7)

Pathway: bile acid biosynthesis (lipid metabolism) in Sitta europaea.
